Organism: Kaistella carnis. Proteins placed by automatic annotation (unreviewed entries).

Sub-pathway: pyridoxal 5'-phosphate from pyridoxine 5'-phosphate
Step 1 of 1: pyridoxal 5'-phosphate synthase (EC 1.4.3.5). Genes: pdxH (EIB73_05255, A0A3G8XQV9)
  pyridoxine 5'-phosphate + O2 = pyridoxal 5'-phosphate + H2O2 [RHEA:15149]
  pyridoxamine 5'-phosphate + O2 + H2O = pyridoxal 5'-phosphate + H2O2 + NH4(+) [RHEA:15817]

Pathway: pyridoxal 5'-phosphate salvage (cofactor metabolism) in Kaistella carnis.
